AMP biosynthesis via salvage pathway in Acetitomaculum ruminis DSM 5522

Class: Purine metabolism. Proteins placed by automatic annotation (unreviewed entries).

Sub-pathway: AMP from ADP
Step 1 of 1: adenylate kinase (EC 2.7.4.3). Genes: adk (SAMN05216249_10554, A0A1I0WYS3)
  AMP + ATP = 2 ADP [RHEA:12973]

Sub-pathway: AMP from adenine
Step 1 of 1: adenine phosphoribosyltransferase (EC 2.4.2.7). Genes: apt (SAMN05216249_12520, A0A1I1ADJ1)
  AMP + diphosphate = 5-phospho-alpha-D-ribose 1-diphosphate + adenine [RHEA:16609]
